16S rRNA modification in Periweissella cryptocerci 26KH-42

Genome GCF_004358325.1 (Bacilli); 11 of 16 orthologous groups present.

- RsmA, 16S rRNA A1518 and A1519 N6-dimethyltransferase RsmA/KsgA/DIM1 (COG0030; EC 2.1.1.182): EQG49_RS07550 (WP_133363399.1, 296 aa)
  adenosine(1518)/adenosine(1519) in 16S rRNA + 4 S-adenosyl-L-methionine = N(6)-dimethyladenosine(1518)/N(6)-dimethyladenosine(1519) in 16S rRNA + 4 S-adenosyl-L-homocysteine + 4 H(+)
- RsmB, 16S rRNA C967 or C1407 C5-methylase, RsmB/RsmF family (COG0144; EC 2.1.1.176): EQG49_RS01785 (WP_133362360.1, 460 aa), EQG49_RS12955 (WP_133364382.1, 450 aa)
  cytidine(967) in 16S rRNA + S-adenosyl-L-methionine = 5-methylcytidine(967) in 16S rRNA + S-adenosyl-L-homocysteine + H(+)
- RsmC, 16S rRNA G1207 or 23S rRNA G1835 methylase RsmC/RlmG (COG2813; EC 2.1.1.172;EC 2.1.1.174): EQG49_RS04680 (WP_133362888.1, 205 aa)
  guanosine(1207) in 16S rRNA + S-adenosyl-L-methionine = N(2)-methylguanosine(1207) in 16S rRNA + S-adenosyl-L-homocysteine + H(+); guanosine(1835) in 23S rRNA + S-adenosyl-L-methionine = N(2)-methylguanosine(1835) in 23S rRNA + S-adenosyl-L-homocysteine + H(+)
- RsmD, 16S rRNA G966 N2-methylase RsmD (COG0742; EC 2.1.1.171): EQG49_RS10745 (WP_133363963.1, 188 aa)
  guanosine(966) in 16S rRNA + S-adenosyl-L-methionine = N(2)-methylguanosine(966) in 16S rRNA + S-adenosyl-L-homocysteine + H(+)
- RsmE, 16S rRNA U1498 N3-methylase RsmE (COG1385; EC 2.1.1.193): EQG49_RS12935 (WP_133364378.1, 245 aa)
  uridine(1498) in 16S rRNA + S-adenosyl-L-methionine = N(3)-methyluridine(1498) in 16S rRNA + S-adenosyl-L-homocysteine + H(+)
- RsmG, 16S rRNA G527 N7-methylase RsmG (COG0357; EC 2.1.1.170): EQG49_RS07955 (WP_133363479.1, 241 aa)
  guanosine(527) in 16S rRNA + S-adenosyl-L-methionine = N(7)-methylguanosine(527) in 16S rRNA + S-adenosyl-L-homocysteine
- RmsH, 16S rRNA C1402 N4-methylase RsmH (COG0275; EC 2.1.1.199): EQG49_RS02670 (WP_133362525.1, 314 aa), EQG49_RS09460 (WP_133363747.1, 187 aa)
  cytidine(1402) in 16S rRNA + S-adenosyl-L-methionine = N(4)-methylcytidine(1402) in 16S rRNA + S-adenosyl-L-homocysteine + H(+)
- RsmI, 16S rRNA C1402 (ribose-2'-O) methylase RsmI (COG0313; EC 2.1.1.198): EQG49_RS08835 (WP_133363648.1, 297 aa)
  cytidine(1402) in 16S rRNA + S-adenosyl-L-methionine = 2'-O-methylcytidine(1402) in 16S rRNA + S-adenosyl-L-homocysteine + H(+)
- RimM, 16S rRNA maturation factor RimM (COG0806): EQG49_RS11580 (WP_133364124.1, 168 aa)
- RsuA, 16S rRNA U516 or 23S rRNA U2605 pseudouridylate synthase RsuA (COG1187; EC 5.4.99.19): EQG49_RS00590 (WP_133362132.1, 252 aa)
  uridine(516) in 16S rRNA = pseudouridine(516) in 16S rRNA
- YbeY, 16S rRNA maturation RNase YbeY (COG0319): EQG49_RS13030 (WP_133364396.1, 160 aa)
Not found in this genome: IMP4 (COG2136), Nop10 (COG2260), Tsr3 (COG2042), GAR1 (COG3277), RlmE (COG0293)
